IMP biosynthesis via de novo pathway in Brassica rapa

Class: Purine metabolism. Proteins placed by automatic annotation (unreviewed entries).

Sub-pathway: N(1)-(5-phospho-D-ribosyl)glycinamide from 5-phospho-alpha-D-ribose 1-diphosphate
Step 1 of 2: amidophosphoribosyltransferase (EC 2.4.2.14). Genes: Bra001980 (M4CCQ0), Bra011558 (M4D501), Bra011888 (M4D5Y1), BRAPAZ1V2_A07P05080.2 (A0A3P6BIR8), BRAPAZ1V2_A01P03850.2 (A0A8D9GU48)
  5-phospho-beta-D-ribosylamine + L-glutamate + diphosphate = 5-phospho-alpha-D-ribose 1-diphosphate + L-glutamine + H2O [RHEA:14905]
Step 2 of 2: phosphoribosylamine--glycine ligase (EC 6.3.4.13). Genes: Bra019984 (M4DTZ1), Bra030802 (M4EPT1), BRAPAZ1V2_A08P36910.2 (A0A3P6C1M3), BRAPAZ1V2_A06P06820.2 (A0A8D9G5W8)
  5-phospho-beta-D-ribosylamine + glycine + ATP = N(1)-(5-phospho-beta-D-ribosyl)glycinamide + ADP + phosphate + H(+) [RHEA:17453]

Sub-pathway: N(2)-formyl-N(1)-(5-phospho-D-ribosyl)glycinamide from N(1)-(5-phospho-D-ribosyl)glycinamide (10-formyl THF route)
Step 1 of 1: phosphoribosylglycinamide formyltransferase 1 (EC 2.1.2.2). Genes: Bra023168 (M4E317), BRAPAZ1V2_A09P46230.2 (A0A3P5Y1Y0)
  N(1)-(5-phospho-beta-D-ribosyl)glycinamide + (6R)-10-formyltetrahydrofolate = N(2)-formyl-N(1)-(5-phospho-beta-D-ribosyl)glycinamide + (6S)-5,6,7,8-tetrahydrofolate + H(+) [RHEA:15053]

Sub-pathway: 5-amino-1-(5-phospho-D-ribosyl)imidazole from N(2)-formyl-N(1)-(5-phospho-D-ribosyl)glycinamide
Step 1 of 2: phosphoribosylformylglycinamidine synthase (EC 6.3.5.3). Genes: Bra015924 (M4DHE7), BRAPAZ1V2_A07P31540.2 (A0A3P6BW90), BRAPAZ1V2_A07P42260.2 (A0A8D9MA63)
  N(2)-formyl-N(1)-(5-phospho-beta-D-ribosyl)glycinamide + L-glutamine + ATP + H2O = 2-formamido-N(1)-(5-O-phospho-beta-D-ribosyl)acetamidine + L-glutamate + ADP + phosphate + H(+) [RHEA:17129]
Step 2 of 2: phosphoribosylformylglycinamidine cyclo-ligase (EC 6.3.3.1). Genes: Bra003204 (M4CG71), Bra007126 (M4CSD4), BRAPAZ1V2_A09P60530.2 (A0A8D9CY95), BRAPAZ1V2_A07P24360.2 (A0A8D9HPN6)
  2-formamido-N(1)-(5-O-phospho-beta-D-ribosyl)acetamidine + ATP = 5-amino-1-(5-phospho-beta-D-ribosyl)imidazole + ADP + phosphate + H(+) [RHEA:23032]

Sub-pathway: 5-amino-1-(5-phospho-D-ribosyl)imidazole-4-carboxylate from 5-amino-1-(5-phospho-D-ribosyl)imidazole (carboxylase route)
Step 1 of 1: phosphoribosylaminoimidazole carboxylase (EC 4.1.1.21). Genes: Bra000013 (M4C735), Bra017161 (M4DKY0), BRAPAZ1V2_A04P30050.2 (A0A8D9I2M3), BRAPAZ1V2_A03P20630.2 (A0A8D9LN76)
  5-amino-1-(5-phospho-D-ribosyl)imidazole-4-carboxylate + H(+) = 5-amino-1-(5-phospho-beta-D-ribosyl)imidazole + CO2 [RHEA:10792]

Sub-pathway: 5-amino-1-(5-phospho-D-ribosyl)imidazole-4-carboxamide from 5-amino-1-(5-phospho-D-ribosyl)imidazole-4-carboxylate
Step 1 of 2: phosphoribosylaminoimidazolesuccinocarboxamide synthase (EC 6.3.2.6). Genes: Bra001811 (M4CC81), Bra023904 (M4E550), BRAPAZ1V2_A01P37270.2 (A0A8D9GZ35), BRAPAZ1V2_A03P42350.2 (A0A8D9LQC5)
  5-amino-1-(5-phospho-D-ribosyl)imidazole-4-carboxylate + L-aspartate + ATP = (2S)-2-[5-amino-1-(5-phospho-beta-D-ribosyl)imidazole-4-carboxamido]succinate + ADP + phosphate + 2 H(+) [RHEA:22628]
Step 2 of 2: adenylosuccinate lyase (EC 4.3.2.2). Genes: Bra013309 (M4D9Z9), BRAPAZ1V2_A03P51730.2 (A0A3P6A646)
  N(6)-(1,2-dicarboxyethyl)-AMP = fumarate + AMP [RHEA:16853]
  (2S)-2-[5-amino-1-(5-phospho-beta-D-ribosyl)imidazole-4-carboxamido]succinate = 5-amino-1-(5-phospho-beta-D-ribosyl)imidazole-4-carboxamide + fumarate [RHEA:23920]
Step 2 of 2: adenylosuccinate lyase (EC 4.3.2.2). Genes: Bra012596 (M4D7Y6), BRAPAZ1V2_A08P15580.2 (A0A3P6C6E7)
  (2S)-2-[5-amino-1-(5-phospho-beta-D-ribosyl)imidazole-4-carboxamido]succinate = 5-amino-1-(5-phospho-beta-D-ribosyl)imidazole-4-carboxamide + fumarate [RHEA:23920]
  N(6)-(1,2-dicarboxyethyl)-AMP = fumarate + AMP [RHEA:16853]

Not placed at a step:
Other members. Genes: Bra003809 (M4CHX6), Bra005371 (M4CMD3), BRAPAZ1V2_A01P10380.2 (A0A3P5ZE99), BRAPAZ1V2_A05P10790.2 (A0A8D9G9W4), BRAPAZ1V2_A01P00200.2 (A0A8D9GRX7)
